TNFAIP6
Organism: Ovis aries

Receptors in cell-cell communication lists:
LRP1: listed by ConnectomeDB2025; inferred from the human pair; PMID 36028175